Organism: Caenorhabditis elegans

Inferred computationally, by protein orthology, from the curated human pathway; names of forms and residue numbers follow that pathway's proteins.

Steps (the source gives no order):

Step 1. PMCA extrusion of Ca2+
Equation: Ca2+ [cytosol] → Ca2+ [extracellular region]
Catalysed by: PMCAs [plasma membrane], P-type calcium transporter activity (EC 7.2.2.10)
Where:
  PMCAs = any of Homologues of ATP2B1, Homologues of ATP2B2, mca-3, Homologues of ATP2B4
  Homologues of ATP2B1 = any of ATP2B1 (mca-1), mca-3, mca-2
  Homologues of ATP2B2 = any of ATP2B2 (mca-1), mca-3, mca-2
  Homologues of ATP2B4 = any of ATP2B4 (mca-1), mca-3, mca-2
Evidence (PubMed): 2844759, 6218823, 5961668, 15709690

Step 2. SLC8A1,2,3 exchange 3Na+ for Ca2+
Equation: 3 Na+ [extracellular region] + Ca2+ [cytosol] → Ca2+ [extracellular region] + 3 Na+ [cytosol]
Catalysed by: SLC8A1,2,3 [plasma membrane], calcium:sodium antiporter activity
Negative regulators: Homologues of CALM1 [cytosol]
Where:
  SLC8A1,2,3 = any of Homologues of SLC8A1, Homologues of SLC8A2, ncx-2
  Homologues of SLC8A1 = any of ncx-1, ncx-2
  Homologues of SLC8A2 = any of ncx-1, ncx-2
  Homologues of CALM1 = any of cal-4, cal-2, pat-10, CALM1 (T09B4.4), CALM1 (cal-1), CALM1 (tnc-2), CALM1 (B0563.7), cal-3
Evidence (PubMed): 12406570, 1374913, 26421717, 8021246, 20298697

Step 3. PRKACA phosphorylates TNNI3
Equation: 2 ATP + Homologues of TNNI3 → 2 ADP + Homologues of p-S23,S24-TNNI3
Compartment: cytosol
Catalysed by: PRKACA (kin-1), cAMP-dependent protein kinase activity (EC 2.7.11.11)
Where:
  Homologues of TNNI3 = any of tni-4, tni-1, unc-27, tni-3
  Homologues of p-S23,S24-TNNI3 = any of phospho-tni-4, phospho-tni-1, phospho-unc-27, phospho-tni-3
  phospho-tni-4: with O-phospho-L-serine at 23, O-phospho-L-serine at 24
  phospho-tni-1: with O-phospho-L-serine at 23, O-phospho-L-serine at 24
  phospho-unc-27: with O-phospho-L-serine at 23, O-phospho-L-serine at 24
  phospho-tni-3: with O-phospho-L-serine at 23, O-phospho-L-serine at 24
Evidence (PubMed): 2226863, 23610579, 22972900, 9346285

Step 4. Calcium Influx via TRPC1
Equation: Ca2+ [extracellular region] → Ca2+ [cytosol]
Catalysed by: STIM1:TRPC1 [plasma membrane], monoatomic cation channel activity (active unit: trp-2)
Where:
  STIM1:TRPC1 = complex of STIM1 Dimer, trp-2
  STIM1 Dimer = complex of 2 STIM1 (stim-1)
Evidence (PubMed): 17486119, 22210847, 18995841, 17224452
Follows, from another pathway: STIM1 Binds TRPC1

Step 5. Transport of Ca++ from platelet dense tubular system to cytoplasm
Equation: Ca2+ [platelet dense tubular network lumen] → Ca2+ [cytosol]
Catalysed by: IP3R tetramer:I(1,4,5)P3:4xCa2+ [platelet dense tubular network membrane], calcium channel activity
Where:
  IP3R tetramer:I(1,4,5)P3:4xCa2+ = complex of IP3R tetramer, 4 I(1,4,5)P3, 4 Ca2+
  IP3R tetramer = complex of 4 IP3R subunits
  IP3R subunits = any of ITPR2 (itr-1), ITPR3 (itr-1), ITPR1 (itr-1)
  I(1,4,5)P3 = 1D-myo-inositol 1,4,5-trisphosphate(6-)
Evidence (PubMed): 17429043, 1693919, 11413485
Follows, from another pathway: Binding of IP3 to IP3 receptor
Leads on, in another pathway, to: Activation of conventional Protein Kinase C

Step 6. Sequestration of Ca2+ to intracellular stores
Equation: 2 Ca2+ [cytosol] + 2 H+ [endoplasmic reticulum lumen] → 2 H+ [cytosol] + 2 Ca2+ [endoplasmic reticulum lumen]
Catalysed by: sca-1 [endoplasmic reticulum membrane], P-type calcium transporter activity (EC 7.2.2.10)
Activated by: CAMK2 heteromer:CALM:4xCa2+ [plasma membrane]
Where:
  CAMK2 heteromer:CALM:4xCa2+ = complex of CAMK2 heteromer, CALM1:4xCa2+
  CAMK2 heteromer = complex of 8 p-CAMK2A, p-CAMK2B, 4 p-CAMK2D, p-CAMK2G
  p-CAMK2A, p-CAMK2B = any of p-T286-CAMK2A (unc-43), p-T287-CAMK2B (unc-43)
  p-T286-CAMK2A (unc-43): with O-phospho-L-threonine at 286
  p-T287-CAMK2B (unc-43): with O-phospho-L-threonine at 287
  p-CAMK2D, p-CAMK2G = any of p-T287-CAMK2G (unc-43), p-T287-CAMK2D (unc-43)
  p-T287-CAMK2G (unc-43): with O-phospho-L-threonine at 287
  p-T287-CAMK2D (unc-43): with O-phospho-L-threonine at 287
  CALM1:4xCa2+ = complex of Homologues of CALM1, 4 Ca2+
Evidence (PubMed): 2953725, 2844796, 15754088, 7702581, 12167852, 7929371, 23362265

Participating genes (23): B0563.7, T09B4.4, cal-1, cal-2, cal-3, cal-4, itr-1, kin-1, mca-1, mca-2, mca-3, ncx-1, ncx-2, pat-10, sca-1, stim-1, tnc-2, tni-1, tni-3, tni-4, trp-2, unc-27, unc-43

Pathway: Ion homeostasis
Reactome R-CEL-5578775; GO: regulation of cardiac conduction (GO:1903779)

Part of: Cardiac conduction

Evidence (PubMed): 26140724, 17017901